# RNA processing > pre-mRNA splicing > spliceosome-associated non-snRNP factor activities > splicing factor (RSZ32/33)

Organism: Aegilops tauschii
Source: MapMan bin assignment (PLAZA 5.0)

Genes assigned to this bin (3):
- AET1Gv20125700
- AET1Gv20274000
- AET3Gv20291700

Identifier: 16.2.6.5
Parent bin: RNA processing > pre-mRNA splicing > spliceosome-associated non-snRNP factor activities
